Wybutosine-tRNA(Phe) biosynthesis in Elsinoe batatas

Class: tRNA modification. Proteins placed by automatic annotation (unreviewed entries).

Member: tRNA 4-demethylwyosine synthase (AdoMet-dependent) (EC 4.1.3.44). Genes: KVT40_002230 (A0A8K0L632)
  N(1)-methylguanosine(37) in tRNA(Phe) + pyruvate + S-adenosyl-L-methionine = 4-demethylwyosine(37) in tRNA(Phe) + 5'-deoxyadenosine + L-methionine + CO2 + H2O [RHEA:36347]
Member: tRNA(Phe) [7-(3-amino-3-carboxypropyl)wyosine(37)-O]-methyltransferase (EC 2.1.1.290); tRNA(Phe) {7-[3-amino-3-(methoxycarbonyl)propyl]wyosine(37)-N}-methoxycarbonyltransferase (EC 2.3.1.231). Genes: KVT40_003773 (A0A8K0PDC2)
  7-[(3S)-3-amino-3-carboxypropyl]wyosine(37) in tRNA(Phe) + S-adenosyl-L-methionine = 7-[(3S)-(3-amino-3-methoxycarbonyl)propyl]wyosine(37) in tRNA(Phe) + S-adenosyl-L-homocysteine [RHEA:36903]
  7-[(3S)-(3-amino-3-methoxycarbonyl)propyl]wyosine(37) in tRNA(Phe) + S-adenosyl-L-methionine + CO2 = wybutosine(37) in tRNA(Phe) + S-adenosyl-L-homocysteine + 2 H(+) [RHEA:37119]
